starch biosynthesis

Organism: Cajanus Cajan
Source: PigeonpeaCyc enzyme list, placed on PMN pathways by enzyme name (computationally predicted pathway/genome database)

Reaction steps:
1. β-D-fructofuranose 6-phosphate <=> α-D-glucose 6-phosphate (EC 5.3.1.9; PGLUCISOM-RXN)
   enzyme: glucose-6-phosphate isomerase, encoded by CAJAN_35220.1, CAJAN_18639.1, CAJAN_09032.1
2. D-glucopyranose 6-phosphate <=> α-D-glucopyranose 1-phosphate (EC 5.4.2.2; PHOSPHOGLUCMUT-RXN)
   enzyme: phosphoglucomutase, encoded by CAJAN_24725.1, CAJAN_13964.1, CAJAN_07432.1, CAJAN_39456.1, CAJAN_15601.1
3. H+ + α-D-glucopyranose 1-phosphate + ATP => ADP-α-D-glucose + diphosphate (EC 2.7.7.27; GLUC1PADENYLTRANS-RXN)
   enzyme: glucose-1-phosphate adenylyltransferase, encoded by CAJAN_28326.1, CAJAN_18663.1, CAJAN_12009.1, CAJAN_10665.1, CAJAN_06002.1, CAJAN_07689.1
4. ADP-α-D-glucose + a (1→4)-α-D-glucan => ADP + a (1→4)-α-D-glucan (EC 2.4.1.21; GLYCOGENSYN-RXN)
   enzyme: glycogen synthase, encoded by CAJAN_37194.1, CAJAN_30666.1, CAJAN_18722.1, CAJAN_26670.1, CAJAN_12310.1, CAJAN_16830.1, CAJAN_04425.1
5. a (1→4)-α-D-glucan => a (1,6)-α-D-glucosyl-(1,4)-α-glucan (EC 2.4.1.18; RXN-14371)
   enzyme: 1,4-alpha-glucan branching enzyme, encoded by CAJAN_25489.1, CAJAN_10045.1, CAJAN_10046.1, CAJAN_29751.1
6. n (1,6)-α-D-glucosyl-(1,4)-α-glucan + n H2O => n maltooligosaccharide + n (1,6)-α-D-glucosyl-(1,4)-α-glucan (EC 3.2.1.68; RXN-14380)
   enzyme: isoamylase, encoded by CAJAN_08338.1
   enzyme: Isoamylase, encoded by CAJAN_09633.1, CAJAN_37607.1, CAJAN_23204.1
7. n (1,6)-α-D-glucosyl-(1,4)-α-glucan => n amylopectin (RXN-14374; location: chloroplast stroma)
   no enzyme is linked to this step in the database
8. ADP-α-D-glucose + n (1→4)-α-D-glucan => ADP + n α-amylose (EC 2.4.1.242; RXN-14378)
   no enzyme is linked to this step in the database
   follows step 4
9. n α-amylose => n amylopectin (EC 2.4.1.18; RXN-14372)
   no enzyme is linked to this step in the database
10. n amylopectin + α-amylose => n starch (RXN-14373)
   no enzyme is linked to this step in the database
   follows step 8, 7

Genes (29): CAJAN_35220.1, CAJAN_18639.1, CAJAN_09032.1, CAJAN_24725.1, CAJAN_13964.1, CAJAN_07432.1, CAJAN_39456.1, CAJAN_15601.1, CAJAN_28326.1, CAJAN_18663.1, CAJAN_12009.1, CAJAN_10665.1, CAJAN_06002.1, CAJAN_07689.1, CAJAN_37194.1, CAJAN_30666.1, CAJAN_18722.1, CAJAN_26670.1, CAJAN_12310.1, CAJAN_16830.1, CAJAN_04425.1, CAJAN_25489.1, CAJAN_10045.1, CAJAN_10046.1, CAJAN_29751.1, CAJAN_08338.1, CAJAN_09633.1, CAJAN_37607.1, CAJAN_23204.1

Identifier: PWY-622
Pathway class: Glycogen and Starch Biosynthesis
Part of: superpathway of sucrose and starch metabolism I (non-photosynthetic tissue)
Linked pathways: 3-phospho-D-glycerate -> Calvin-Benson-Bassham cycle; β-D-fructofuranose 6-phosphate -> Calvin-Benson-Bassham cycle; starch -> starch degradation II
Expected taxonomic range: Rhodophyta; Cyanobacteriota; Viridiplantae
Evidence in the reference record: experimental
References: PMID 10929100, 18400487, 23393426, 18815382, 11208806, 21185717, 12239416

Summary (from the reference record of this pathway):
General Background Glycogen and starch, megadalton-sized glucose polymers, are the major reservoir of readily available energy and carbon compounds in most living organisms, ranging from archaea, eubacteria and yeasts, up to higher eukaryotes including plants and animals. Only parasites seem to lack enzymes for the metabolism of these compounds [PMID 12175798]. The linkages between the glucose units in glycogen are comprised of approximately 90% α-1,4 linkages, with the remainder being α-1,6 branch glucosyl linkages. The average chain length is about 12 to 14 glucose units. T he structure of starch in higher plants differs from that of glycogen in animals and bacteria in that amylopectin, a major component of starch, has a highly organized structure designated as tandem-cluster structure, in which the structural unit clusters are tandem-linked to form amylopectin molecules. The tandem-cluster structure of amylopectin is considered to be synthesized by concerted reactions catalyzed by three classes of enzymes, i.e. starch synthase, starch branching enzyme and starch debranching enzyme, each of which is composed of multiple isozymes having different contribution to the cluster structure. In contrast, it is generally accepted that glycogen can be synthesized by a single form of glycogen synthase and glycogen branching enzyme in animals and bacteria. Glycogen and starch synthases are classified in two large and distinct famillies: the mammalian and yeast enzymes utilize UDP-α-D-glucose as the glucosyl group donor (see glycogen biosynthesis), while bacterial and plant enzymes prefer ADP-α-D-glucose (see glycogen biosynthesis I (from ADP-D-Glucose) and starch biosynthesis). It has been reported that cyanobacteria synthesize glycogen while red algae produce floridean-starch with structure that is intermediate between starch and glycogen, and that green algae accumulate amylopectin-like polysaccharides. However, some cyanobacteria have distinct α-polyglucans (which were designated as semi-amylopectin), making them a transition point between glycogen and starch biosynthesis [PMID 15695453]. About This Pathway Starch is an α-glucan. Its counter part in animals is glycogen. There are two types of starch: amylose and amylopectin. Amylose contains up to several thousand α-glucosyl units linked almost exclusively in α(1->4) linkage with very few branches of α(1->6) linkage. Amylose accounts for 30% of starch. Amylopectin, on the other hand is a much more branched molecule and contains up to several million glucosyl residues. Amylopectin accounts for 70% of starch. Starch is synthesized in plastids, including chloroplasts in photosynthetic tissues and amyloplasts in non-photosynthetic tissues such as seeds, roots, and tubers. Starch synthesized in chloroplasts of photosynthetic tissues is degraded to hexoses during the dark period. The derived hexoses are exported to the cytosol and used in sucrose synthesis. But the majority of hexoses derived from starch degradation are converted to triose phosphate which is then transported to the cytosol for sucrose synthesis. Sucrose can be readily transported to non-photosynthetic tissues to support plant growth or for starch synthesis in amyloplasts. The starch biosynthesis pathway depicted here includes both chloroplast and amyloplast pathways. The starting point for chloroplast pathway is fructose-6-phosphate, a product of photosynthetic carbon fixation. The starting point for amyloplast pathway is glucose-1-phosphate, a product of sucrose degradation. Studies from potato, pea, and maize indicate that glucose-6-phosphate, in addition to glucose-1-phosphate, can be imported into the amyloplast and can serve as the starting point for starch biosynthesis [PMID 10929100].
